One subsystem of EMBL GEMs Kosmotoga olearia TBF 19 5 1, a genome-scale metabolic model of Kosmotoga olearia TBF 19 5 1: 3 reactions and 3 genes.
The model file names no subsystems; reactions are grouped by the subsystem or pathway that their identifiers have in BiGG, VMH, KEGG or MetaCyc, so a group may be only a fragment of its pathway.

1. Phenylacetate-CoA ligase (hydroxyphenylacetate), EC 6.2.1.-
   ATP + CoA + 4-Hydroxyphenylacetate -> AMP + Diphosphate + 4 Hydroxyphenylacetyl CoA C29H42N7O18P3S  (cytosol)

2. Pyridoxal-5-phosphate synthase
   Glyceraldehyde 3-phosphate + L-Glutamine + Alpha-D-Ribose 5-phosphate -> L-Glutamate + H+ + 3 H2O + Phosphate + Pyridoxal 5'-phosphate  (cytosol)
   Genes: WP_015868176.1 and WP_015868177.1

3. Ornithine transacetylase, EC 2.3.1.35
   N2-Acetyl-L-ornithine + L-Glutamate <-> N-Acetyl-L-glutamate + Ornithine  (cytosol)
   Genes: WP_012744611.1

Genes: WP_012744611.1, WP_015868176.1, WP_015868177.1

Subsystem: Amino Acid Metabolism